# IL-17 signaling pathway - Petaurus breviceps papuanus (sugar glider)
KEGG pathway pbrv04657
Organism: Petaurus breviceps papuanus (sugar glider) (Eukaryotes > Animals > Mammals > other Metatheria)
Projected from a reference pathway through KEGG orthologs, so not all of it need apply to this organism.
Class: Organismal Systems > Immune system

The interleukin 17 (IL-17) family, a subset of cytokines consisting of IL-17A-F, plays crucial roles in both acute and chronic inflammatory responses. IL-17A, the hallmark cytokine of the newly defined T helper 17 (TH17) cell subset, has important roles in protecting the host against extracellular pathogens, but also promotes inflammatory pathology in autoimmune disease, whereas IL-17F is mainly involved in mucosal host defense mechanisms. IL-17E (IL-25) is an amplifier of Th2 immune responses. IL-17C has biological functions similar to those of IL-17A. The functions of IL-17B and IL-17D remain largely elusive. The IL-17 family signals via their correspondent receptors and activates downstream pathways that include NF-kappaB, MAPKs and C/EBPs to induce the expression of antimicrobial peptides, cytokines and chemokines. The receptor proximal adaptor Act1 (an NF-kappaB activator 1) is considered as the master mediator in IL-17A signaling. It is likely that Act1 is a common signal adaptor also shared by other members mediated signalings in this family.

Interactions and regulation (reference wiring, genes placed by orthology):
- IL25 activates the complex of IL17RA + IL17RB.
- The complex of IL17RA + IL17RB activates TRADD and the complex of TRAF6 + TRAF3IP2.
- TRADD activates FADD.
- FADD activates CASP3/CASP8/138167367 [CASP3].
- The complex of TRAF6 + TRAF3IP2 indirectly activates NFKB1/RELA and FOS group (FOS, FOSB, JUND, FOSL1).
- FOS group induces expression of IL4, IL5 and IL13.
- NFKB1/RELA induces expression of IL4, IL5 and IL13.
- TRAF3IP2 activates IL17A and IL17RA.
- IL17A activates the complex of IL17RA + IL17RC.
- The complex of IL17RA + IL17RC indirectly activates MAPK3/MAPK1 and GSK3B.
- The complex of IL17RA + IL17RC binds TRAF3IP2.
- TRAF3IP2 activates the complex of TRAF5 + TRAF2.
- TRAF3IP2 activates TRAF6 by ubiquitination.
- TRAF6 activates the complex of TAB3 + TAB2 and CEBPB.
- TRAF6 indirectly activates MAPK14 group (MAPK14, MAPK13, MAPK11, MAPK12, MAPK8, MAPK9, MAPK10, MAPK3, MAPK1, MAPK6, MAPK4, MAPK7, MAPK15).
- The complex of TAB3 + TAB2 activates the complex of IKBKB + CHUK + IKBKG by phosphorylation.
- The complex of IKBKB + CHUK + IKBKG phosphorylates NFKBIA.
- MAPK14 group activates FOS group.
- FOS group induces expression of CXCL2/138169458 [CXCL1_2_3], 138164129 [IL8], CCL20, IL6, TNF, PTGS2, CSF3, CSF2, 138153770 [S100A7], S100A8, S100A9, LCN12/138176694 [LCN2], 138155458 [MMP1], 138154695 [MMP3] and MMP13.
- CEBPB induces expression of CXCL2/138169458 [CXCL1_2_3], 138164129 [IL8], CCL20, IL6, TNF, PTGS2, CSF3, CSF2, 138153770 [S100A7], S100A8, S100A9, LCN12/138176694 [LCN2], 138155458 [MMP1], 138154695 [MMP3] and MMP13.
- The complex of TRAF5 + TRAF2 activates ELAVL1.
- The complex of TRAF5 + TRAF2 inhibits SRSF1.
- GSK3B inhibits CEBPB by phosphorylation.
- MAPK3/MAPK1 inhibits CEBPB by phosphorylation.
- TRAF3 inhibits the complex of IL17RA + IL17RC.
- The complex of TNFAIP3 + ANAPC5 inhibits TRAF6.
- The complex of TNFAIP3 + ANAPC5 binds the complex of IL17RA + IL17RC.
- TBK1 inhibits TRAF3IP2 by phosphorylation.
- NFKB1/RELA induces expression of CXCL2/138169458 [CXCL1_2_3], 138164129 [IL8], CCL20, IL6, TNF, PTGS2, CSF3, CSF2, 138153770 [S100A7], S100A8, S100A9, LCN12/138176694 [LCN2], 138155458 [MMP1], 138154695 [MMP3] and MMP13.
- NFKB1/RELA dissociates from NFKBIA.
- IL17F activates the complex of IL17RA + IL17RC.
- TRAF4 inhibits TRAF3IP2.
- IKBKE activates TRAF3IP2 by phosphorylation.
- USP25 inhibits TRAF6 and the complex of TRAF5 + TRAF2.
- The complex of IL17RA + IL17RE activates the complex of TRAF6 + TRAF3IP2.
- The complex of TRAF6 + TRAF3IP2 indirectly activates NFKB1/RELA and FOS group.
- FOS group induces expression of IL1B and IFNG.
- NFKB1/RELA induces expression of IL1B and IFNG.
- IL17B activates IL17RB.
- IL17RB activates the complex of TRAF6 + TRAF3IP2.
- The complex of TRAF6 + TRAF3IP2 indirectly activates NFKB1/RELA and FOS group.

Genes:
- 138155458: matrix metalloproteinase-1 (interstitial collagenase) [K01388; EC 3.4.24.7]
- 138154695: matrix metalloproteinase-3 (stromelysin 1, progelatinase) [K01394; EC 3.4.24.17]
- CASP3 (138167346): caspase 3 [K02187; EC 3.4.22.56]
- 138167367: caspase 3 [K02187; EC 3.4.22.56]
- FADD (138144951): FAS-associated death domain protein [K02373]
- NFKB1 (138165627): nuclear factor NF-kappa-B p105 subunit [K02580]
- GSK3B (138147461): (RefSeq) glycogen synthase kinase-3 beta isoform X1 [K03083; EC 2.7.11.26]
- TNF (138150294): tumor necrosis factor superfamily, member 2 [K03156]
- TRADD (138159431): tumor necrosis factor receptor type 1-associated DEATH domain protein [K03171]
- TRAF2 (138176711): TNF receptor-associated factor 2 [K03173; EC 2.3.2.27]
- TRAF3 (138173716): TNF receptor-associated factor 3 [K03174]
- TRAF6 (138163841): TNF receptor-associated factor 6 [K03175; EC 2.3.2.27]
- ANAPC5 (138156463): anaphase-promoting complex subunit 5 [K03352]
- HSP90AB1 (138144537): molecular chaperone HtpG [K04079]
- 138152852: molecular chaperone HtpG [K04079]
- 138165724: molecular chaperone HtpG [K04079]
- HSP90AA1 (138173705): molecular chaperone HtpG [K04079]
- MAPK3 (138142603): (RefSeq) mitogen-activated protein kinase 3 isoform X1 [K04371; EC 2.7.11.24]
- MAPK1 (138171419): (RefSeq) mitogen-activated protein kinase 1 [K04371; EC 2.7.11.24]
- FOS (138164434): proto-oncogene protein c-fos [K04379]
- CASP8 (138146686): caspase 8 [K04398; EC 3.4.22.61]
- TAB2 (138147301): TAK1-binding protein 2 [K04404]
- MAPK8 (138145585): (RefSeq) mitogen-activated protein kinase 8 isoform X1 [K04440; EC 2.7.11.24]
- MAPK9 (138153422): (RefSeq) mitogen-activated protein kinase 9 isoform X1 [K04440; EC 2.7.11.24]
- MAPK10 (138165197): (RefSeq) mitogen-activated protein kinase 10 isoform X1 [K04440; EC 2.7.11.24]
- MAPK14 (138150120): (RefSeq) mitogen-activated protein kinase 14 isoform X1 [K04441; EC 2.7.11.24]
- MAPK13 (138150124): (RefSeq) mitogen-activated protein kinase 13 isoform X1 [K04441; EC 2.7.11.24]
- MAPK11 (138173051): (RefSeq) mitogen-activated protein kinase 11 [K04441; EC 2.7.11.24]
- MAPK12 (138173052): (RefSeq) mitogen-activated protein kinase 12 isoform X1 [K04441; EC 2.7.11.24]
- JUND (138143816): transcription factor jun-D [K04449]
- MAPK7 (138158890): (RefSeq) mitogen-activated protein kinase 7 isoform X1 [K04464; EC 2.7.11.24]
- CHUK (138148571): (RefSeq) inhibitor of nuclear factor kappa-B kinase subunit alpha isoform X1 [K04467; EC 2.7.11.10]
- FOSL1 (138144874): fos-like antigen 1 [K04502]
- IL1B (138160790): interleukin 1 beta [K04519]
- IFNG (138156419): interferon gamma [K04687]
- NFKBIA (138156812): NF-kappa-B inhibitor alpha [K04734]
- RELA (138144857): transcription factor p65 [K04735]
- IL17RA (138165914): interleukin 17 receptor A [K05164]
- IL17RB (138158511): interleukin 17 receptor B [K05165]
- IL17RC (138158340): interleukin 17 receptor C [K05166]
- IL17RE (138158066): interleukin 17 receptor E [K05168]
- IL6 (138161797): interleukin 6 [K05405]
- TBK1 (138155514): (RefSeq) serine\/threonine-protein kinase TBK1 isoform X1 [K05410; EC 2.7.11.10]
- CSF3 (138150745): granulocyte colony-stimulating factor [K05423]
- CSF2 (138163975): granulocyte-macrophage colony-stimulating factor [K05427]
- IL5 (138173681): interleukin 5 [K05428]
- IL4 (138173679): interleukin 4 [K05430]
- IL13 (138173696): interleukin 13 [K05435]
- IL17A (138151711): interleukin 17A [K05489]
- IL17B (138172500): interleukin 17B [K05490]
- IL17D (138155248): interleukin 17D [K05492]
- IL25 (138168896): interleukin 17E [K05493]
- IL17F (138148138): interleukin 17F [K05494]
- CXCL2 (138164140): C-X-C motif chemokine 1/2/3 [K05505]
- 138169458: C-X-C motif chemokine 1/2/3 [K05505]
- MAPK6 (138169002): (RefSeq) mitogen-activated protein kinase 6 [K06855; EC 2.7.11.24]
- MAPK4 (138174049): (RefSeq) mitogen-activated protein kinase 4 isoform X1 [K06855; EC 2.7.11.24]
- IKBKB (138152084): (RefSeq) inhibitor of nuclear factor kappa-B kinase subunit beta isoform X1 [K07209; EC 2.7.11.10]
- IKBKG (138142668): (RefSeq) NF-kappa-B essential modulator isoform X1 [K07210]
- IKBKE (138151195): (RefSeq) LOW QUALITY PROTEIN: inhibitor of nuclear factor kappa-B kinase subunit epsilon [K07211; EC 2.7.11.10]
- MMP13 (138155553): matrix metalloproteinase-13 (collagenase 3) [K07994; EC 3.4.24.-]
- FOSB (138161944): protein FosB [K09029]
- HSP90B1 (138169823): heat shock protein 90kDa beta [K09487]
- TRAF4 (138162527): TNF receptor-associated factor 4 [K09848]
- TRAF5 (138177552): TNF receptor-associated factor 5 [K09849]
- 138164129: interleukin 8 [K10030]
- CEBPB (138149406): CCAAT/enhancer binding protein (C/EBP), beta [K10048]
- USP25 (138149813): ubiquitin carboxyl-terminal hydrolase 25 [K11849; EC 3.4.19.12]
- TNFAIP3 (138153089): tumor necrosis factor, alpha-induced protein 3 [K11859; EC 3.4.19.12]
- PTGS2 (138151013): prostaglandin-endoperoxide synthase 2 [K11987; EC 1.14.99.1]
- TAB3 (138144322): TAK1-binding protein 3 [K12793]
- SRSF1 (138145841): serine/arginine-rich splicing factor 1 [K12890]
- ELAVL1 (138169568): ELAV-like protein 1 [K13088]
- CCL20 (138174359): C-C motif chemokine 20 [K14625]
- MAPK15 (138168069): (RefSeq) mitogen-activated protein kinase 15 [K19603; EC 2.7.11.24]
- TRAF3IP2 (138152937): adaptor protein CIKS [K21124]
- 138153770: protein S100-A7 [K21126]
- S100A8 (138153791): protein S100-A8 [K21127]
- S100A9 (138153762): protein S100-A9 [K21128]
- 138176694: lipocalin 2 [K21129]
- LCN12 (138176713): lipocalin 2 [K21129]
